Gut microbiome atlas model msp_1541: Drug metabolism - cytochrome P450
Organism: unclassified Lachnospiraceae (metagenomic species pangenome msp_1541)
4 reactions.
The model file names no subsystems; reactions are grouped by the subsystem or pathway that their identifiers have in BiGG, VMH, KEGG or MetaCyc, so a group may be only a fragment of its pathway.

1. alcophosphamide:NAD+ oxidoreductase (rxn11809), EC 1.1.1.1
   NADH + H+ + Aldophosphamide <=> NAD + Alcophosphamide  (cytosol)

2. 2-phenyl-1,3-propanediol monocarbamate:NAD+ oxidoreductase (rxn11834), EC 1.1.1.1
   NADH + H+ + 3-Carbamoyl-2-phenylpropionaldehyde => NAD + 2-Phenyl-1,3-propanediol monocarbamate  (cytosol)

3. 4-hydroxy-5-phenyltetrahydro-1,3-oxazin-2-one:NAD+ oxidoreductase (rxn11838), EC 1.1.1.1
   NADH + H+ + 5-Phenyl-1,3-oxazinane-2,4-dione => NAD + 4-Hydroxy-5-phenyltetrahydro-1,3-oxazin-2-one  (cytosol)

4. Monoethylglycinexylidide amidohydrolase (rxn12033), EC 3.1.1.1
   H2O + Monoethylglycinexylidide <=> H+ + 2,6-DMA + N-Ethylglycine  (cytosol)